One subsystem of Lelliottia_amnigena_S3_bc3_testmultiplegenomes (TheMEMOLab/SalmonMicrobialGenomeAtlas_SMGA), a genome-scale metabolic model of Lelliottia amnigena: 22 reactions and 28 genes.

reaction | equation | compartment | EC | gene rule | PMID
2-dehydro-D-gluconate:NADP+ 2-oxidoreductase | 2-Dehydro-D-gluconate + NADP+ ⇌ 2,5-diketo-D-gluconate + H+ + NADPH | cytosol | - | Lelliottia_amnigena_S3_bc3__testmultiplegenomes.RAST.CDS.1745 | -
6-phospho-D-gluconate:NADP+ 2-oxidoreductase | 6-Phospho-D-gluconate + NADP+ ⇌ 6-Phospho-2-dehydro-D-gluconate + H+ + NADPH | cytosol | - | Lelliottia_amnigena_S3_bc3__testmultiplegenomes.RAST.CDS.2725 | -
arabinose-5-phosphate isomerase | D-ribulose 5-phosphate(2-) ⇌ D-Arabinose 5-phosphate | cytosol | 5.3.1.13 | Lelliottia_amnigena_S3_bc3__testmultiplegenomes.RAST.CDS.1935 or Lelliottia_amnigena_S3_bc3__testmultiplegenomes.RAST.CDS.1444 | -
altronate hydrolase | D-Altronate → 2-Dehydro-3-deoxy-D-gluconate + H2O | cytosol | 4.2.1.7 | Lelliottia_amnigena_S3_bc3__testmultiplegenomes.RAST.CDS.1843 | -
2-dehydro-3-deoxygluconokinase | 2-Dehydro-3-deoxy-D-gluconate + ATP → 2-Dehydro-3-deoxy-D-gluconate 6-phosphate + ADP + H+ | cytosol | 2.7.1.178, 2.7.1.45 | Lelliottia_amnigena_S3_bc3__testmultiplegenomes.RAST.CDS.2255 | -
2-deoxy-D-gluconate 3-dehydrogenase | 2-Dehydro-3-deoxy-D-gluconate + NAD+ ⇌ 2,5-Diketo-3-deoxy-D-gluconate + H+ + NADH | cytosol | - | Lelliottia_amnigena_S3_bc3__testmultiplegenomes.RAST.CDS.4357 or Lelliottia_amnigena_S3_bc3__testmultiplegenomes.RAST.CDS.1577 | -
L-arabinose isomerase | L-arabinose ⇌ L-Ribulose | cytosol | 5.3.1.4, 5.3.1.5 | Lelliottia_amnigena_S3_bc3__testmultiplegenomes.RAST.CDS.3218 | -
2-deoxy-D-gluconate 3-dehydrogenase | 2-Deoxy-D-gluconate + NAD+ ⇌ 3-Dehydro-2-deoxy-D-gluconate + H+ + NADH | cytosol | - | Lelliottia_amnigena_S3_bc3__testmultiplegenomes.RAST.CDS.4357 or Lelliottia_amnigena_S3_bc3__testmultiplegenomes.RAST.CDS.1577 | -
GDP-mannose mannosyl hydrolase | GDP-alpha-D-mannose(2-) + H2O → GDP + H+ + D-Mannose | cytosol | - | Lelliottia_amnigena_S3_bc3__testmultiplegenomes.RAST.CDS.826 | -
GDP-mannose phyrophosphatase | GDP-alpha-D-mannose(2-) + H2O → GMP + 2 H+ + D-Mannose 1-phosphate | cytosol | 3.6.1.-, 3.6.1.21 | Lelliottia_amnigena_S3_bc3__testmultiplegenomes.RAST.CDS.1152 | -
glucuronate isomerase (D-glucuronate) | D-glucuronate ⇌ D-Fructuronate | cytosol | 5.3.1.12 | Lelliottia_amnigena_S3_bc3__testmultiplegenomes.RAST.CDS.1844 | -
Mannonate oxidoreductase | D-Mannonate + NAD+ ⇌ D-Fructuronate + H+ + NADH | cytosol | 1.1.1.57 | Lelliottia_amnigena_S3_bc3__testmultiplegenomes.RAST.CDS.4712 | -
glucuronate isomerase (D-galacturonate) | D-Galacturonate ⇌ D-Tagaturonate | cytosol | 5.3.1.12 | Lelliottia_amnigena_S3_bc3__testmultiplegenomes.RAST.CDS.1844 | -
tagaturonate reductase | D-Altronate + NAD+ ⇌ H+ + NADH + D-Tagaturonate | cytosol | 1.1.1.58 | Lelliottia_amnigena_S3_bc3__testmultiplegenomes.RAST.CDS.4821 or Lelliottia_amnigena_S3_bc3__testmultiplegenomes.RAST.CDS.4821 | -
Lyxose isomerase | L-Lyxose → L-xylulose | cytosol | 5.3.1.- | Lelliottia_amnigena_S3_bc3__testmultiplegenomes.RAST.CDS.2430 | -
Rhamnulokinase | ATP + L-xylulose ⇌ ADP + H+ + L-Xylulose 1-phosphate | cytosol | - | Lelliottia_amnigena_S3_bc3__testmultiplegenomes.RAST.CDS.2429 | -
D-mannonate hydrolyase | D-Mannonate → 2-Dehydro-3-deoxy-D-gluconate + H2O | cytosol | 4.2.1.8 | Lelliottia_amnigena_S3_bc3__testmultiplegenomes.RAST.CDS.4707 or Lelliottia_amnigena_S3_bc3__testmultiplegenomes.RAST.CDS.4708 or Lelliottia_amnigena_S3_bc3__testmultiplegenomes.RAST.CDS.955 | -
ATP:D-ribulose-5-phosphate 1-phosphotransferase | ATP + D-ribulose 5-phosphate(2-) ⇌ ADP + H+ + D-Ribulose 1,5-bisphosphate | cytosol | - | Lelliottia_amnigena_S3_bc3__testmultiplegenomes.RAST.CDS.2101 | -
L-ribulose-phosphate 4-epimerase | L-Ribulose 5-phosphate ⇌ D-xylulose 5-phosphate(2-) | cytosol | 5.1.3.4 | Lelliottia_amnigena_S3_bc3__testmultiplegenomes.RAST.CDS.3217 | -
UDP-4-amino-4-deoxy-L-arabinose formyltransferase | 10-Formyltetrahydrofolate + UDP-4-amino-4-deoxy-L-arabinose ⇌ H+ + 5,6,7,8-Tetrahydrofolate + Uridine 5-diphospho-beta-(4-deoxy-4-formamido-L-arabinose) | cytosol | - | Lelliottia_amnigena_S3_bc3__testmultiplegenomes.RAST.CDS.113 or Lelliottia_amnigena_S3_bc3__testmultiplegenomes.RAST.CDS.112 or Lelliottia_amnigena_S3_bc3__testmultiplegenomes.RAST.CDS.110 or Lelliottia_amnigena_S3_bc3__testmultiplegenomes.RAST.CDS.111 | -
UDPglucoseNAD+ oxidoreductase | H2O + 2 NAD+ + UDPglucose ⇌ 3 H+ + 2 NADH + UDP-D-glucuronate | cytosol | - | Lelliottia_amnigena_S3_bc3__testmultiplegenomes.RAST.CDS.802 or Lelliottia_amnigena_S3_bc3__testmultiplegenomes.RAST.CDS.801 | -
xylose isomerase | aldehydo-D-xylose ⇌ D-xylulose | cytosol | 5.3.1.5 | Lelliottia_amnigena_S3_bc3__testmultiplegenomes.RAST.CDS.2713 | -

Genes: Lelliottia_amnigena_S3_bc3__testmultiplegenomes.RAST.CDS.1745, Lelliottia_amnigena_S3_bc3__testmultiplegenomes.RAST.CDS.2725, Lelliottia_amnigena_S3_bc3__testmultiplegenomes.RAST.CDS.1935, Lelliottia_amnigena_S3_bc3__testmultiplegenomes.RAST.CDS.1444, Lelliottia_amnigena_S3_bc3__testmultiplegenomes.RAST.CDS.1843, Lelliottia_amnigena_S3_bc3__testmultiplegenomes.RAST.CDS.3218, Lelliottia_amnigena_S3_bc3__testmultiplegenomes.RAST.CDS.2255, Lelliottia_amnigena_S3_bc3__testmultiplegenomes.RAST.CDS.4357, Lelliottia_amnigena_S3_bc3__testmultiplegenomes.RAST.CDS.1577, Lelliottia_amnigena_S3_bc3__testmultiplegenomes.RAST.CDS.826, Lelliottia_amnigena_S3_bc3__testmultiplegenomes.RAST.CDS.1152, Lelliottia_amnigena_S3_bc3__testmultiplegenomes.RAST.CDS.1844, Lelliottia_amnigena_S3_bc3__testmultiplegenomes.RAST.CDS.2430, Lelliottia_amnigena_S3_bc3__testmultiplegenomes.RAST.CDS.4712, Lelliottia_amnigena_S3_bc3__testmultiplegenomes.RAST.CDS.4707, Lelliottia_amnigena_S3_bc3__testmultiplegenomes.RAST.CDS.4708, Lelliottia_amnigena_S3_bc3__testmultiplegenomes.RAST.CDS.955, Lelliottia_amnigena_S3_bc3__testmultiplegenomes.RAST.CDS.2101, Lelliottia_amnigena_S3_bc3__testmultiplegenomes.RAST.CDS.3217, Lelliottia_amnigena_S3_bc3__testmultiplegenomes.RAST.CDS.2429, Lelliottia_amnigena_S3_bc3__testmultiplegenomes.RAST.CDS.4821, Lelliottia_amnigena_S3_bc3__testmultiplegenomes.RAST.CDS.113, Lelliottia_amnigena_S3_bc3__testmultiplegenomes.RAST.CDS.112, Lelliottia_amnigena_S3_bc3__testmultiplegenomes.RAST.CDS.110, Lelliottia_amnigena_S3_bc3__testmultiplegenomes.RAST.CDS.111, Lelliottia_amnigena_S3_bc3__testmultiplegenomes.RAST.CDS.802, Lelliottia_amnigena_S3_bc3__testmultiplegenomes.RAST.CDS.801, Lelliottia_amnigena_S3_bc3__testmultiplegenomes.RAST.CDS.2713

Subsystem: Pentose and glucuronate interconversions